L-arginine biosynthesis in Mycobacterium nonchromogenicum

Class: Amino-acid biosynthesis. Proteins placed by automatic annotation (unreviewed entries).

Sub-pathway: N(2)-acetyl-L-ornithine from L-glutamate
Step 1 of 4: amino-acid N-acetyltransferase (EC 2.3.1.1); glutamate N-acetyltransferase (EC 2.3.1.35). Genes: argJ (AWC18_19150, A0A1X1YY19)
  L-glutamate + acetyl-CoA = N-acetyl-L-glutamate + CoA + H(+) [RHEA:24292]
  N(2)-acetyl-L-ornithine + L-glutamate = N-acetyl-L-glutamate + L-ornithine [RHEA:15349]
Step 2 of 4: acetylglutamate kinase (EC 2.7.2.8). Genes: argB (AWC18_19155, A0A1X1YY58)
  N-acetyl-L-glutamate + ATP = N-acetyl-L-glutamyl 5-phosphate + ADP [RHEA:14629]
Step 3 of 4: N-acetyl-gamma-glutamyl-phosphate reductase (EC 1.2.1.38). Genes: argC (AWC18_19145, A0A1X1YYD6)
  N-acetyl-L-glutamate 5-semialdehyde + phosphate + NADP(+) = N-acetyl-L-glutamyl 5-phosphate + NADPH + H(+) [RHEA:21588]
Step 4 of 4: acetylornithine transaminase (EC 2.6.1.11). Genes: argD (AWC18_19160, A0A1X1YY66)
  N(2)-acetyl-L-ornithine + 2-oxoglutarate = N-acetyl-L-glutamate 5-semialdehyde + L-glutamate [RHEA:18049]

Sub-pathway: carbamoyl phosphate from bicarbonate
Step 1 of 1: carbamoyl-phosphate synthase (glutamine-hydrolyzing) (EC 6.3.5.5). Genes: carA (AWC18_05485, A0A1X1ZI34)
  hydrogencarbonate + L-glutamine + 2 ATP + H2O = carbamoyl phosphate + L-glutamate + 2 ADP + phosphate + 2 H(+) [RHEA:18633]
  L-glutamine + H2O = L-glutamate + NH4(+) [RHEA:15889]
Step 1 of 1: carbamoyl-phosphate synthase (glutamine-hydrolyzing) (EC 6.3.5.5); carbamoyl-phosphate synthase (ammonia) (EC 6.3.4.16). Genes: carB (AWC18_05490, A0A1X1ZHX7)
  hydrogencarbonate + L-glutamine + 2 ATP + H2O = carbamoyl phosphate + L-glutamate + 2 ADP + phosphate + 2 H(+) [RHEA:18633]
  hydrogencarbonate + NH4(+) + 2 ATP = carbamoyl phosphate + 2 ADP + phosphate + 2 H(+) [RHEA:18029]

Sub-pathway: L-arginine from L-ornithine and carbamoyl phosphate
Step 2 of 3: argininosuccinate synthase (EC 6.3.4.5). Genes: argG (AWC18_19175, A0A1X1YY31)
  L-citrulline + L-aspartate + ATP = 2-(N(omega)-L-arginino)succinate + AMP + diphosphate + H(+) [RHEA:10932]
Step 3 of 3: argininosuccinate lyase (EC 4.3.2.1). Genes: argH (AWC18_19180, A0A1X1YY18)
  2-(N(omega)-L-arginino)succinate = fumarate + L-arginine [RHEA:24020]

Not placed at a step:
Other members. Genes: argR (AWC18_19170, A0A1X1YY28)
